Thiamine metabolism in Rhodococcus opacus (strain B4)
Subsystem of Path2Models BMID000000141993, a genome-scale metabolic model of Rhodococcus opacus (strain B4). It holds 12 reactions and 13 genes.
The model assigns no subsystems; reactions are grouped by the KEGG pathway of their KEGG reaction, so a group may be only a fragment of its pathway. Arrows are two-way because the pipeline did not curate directions.

reaction | equation | compartment | EC | gene rule | PMID
MNXR59331_i: Thiamin hydrolase | H2O + Thiamine ⇌ H(+) + 4-amino-5-hydroxymethyl-2-methylpyrimidine + 5-(2-hydroxyethyl)-4-methylthiazole | intracellular | 3.5.99.2 | ROP_13010 | -
MNXR15334_i: R03472 | 4-amino-5-hydroxymethyl-2-methylpyrimidine ⇌ 5-amino-1-(5-phosphonato-D-ribosyl)imidazol-3-ium | intracellular | - | ROP_18970 | -
MNXR2985_i: ATP:4-amino-5-hydroxymethyl-2-methylpyrimidine 5-phosphotransferase | H(+) + ADP + 4-amino-2-methyl-5-phosphonatomethylpyrimidine(2-) ⇌ ATP + 4-amino-5-hydroxymethyl-2-methylpyrimidine | intracellular | 2.7.1.49 | ROP_18980 or MetaCyc_GH0Q_1922_MONOMER | -
MNXR2946_i: ATP:4-methyl-5-(2-hydroxyethyl)-thiazole 2-phosphotransferase | H(+) + ADP + 4-methyl-5-(2-phosphonatooxyethyl)thiazole(2-) ⇌ ATP + 5-(2-hydroxyethyl)-4-methylthiazole | intracellular | 2.7.1.50 | MetaCyc_GH0Q_1930_MONOMER | -
MNXR17317_i: glycine oxidase | 2-iminoacetate ⇌ glycine | intracellular | 1.4.3.19 | ROP_19050 | -
MNXR48815_i: L-cysteine:[ThiI] sulfurtransferase | L-cysteine zwitterion + [Enzyme]-cysteine ⇌ L-alanine zwitterion + [Enzyme]-S-sulfanylcysteine | intracellular | 2.8.1.7 | ROP_65190 or ROP_69870 | -
MNXR55840_i: ATP:4-amino-2-methyl-5-phosphomethylpyrimidine phosphotransferase | 2-Methyl-4-amino-5-hydroxymethylpyrimidine diphosphate + ADP ⇌ ATP + 4-amino-2-methyl-5-phosphonatomethylpyrimidine(2-) | intracellular | 2.7.4.7 | ROP_18980 or MetaCyc_GH0Q_1922_MONOMER | -
MNXR55960_i: 2-methyl-4-amino-5-hydroxymethylpyrimidine-diphosphate:4-methyl-5-(2-phosphoethyl)-thiazole 2-methyl-4-aminopyridine-5-methenyltransferase | H(+) + 2-Methyl-4-amino-5-hydroxymethylpyrimidine diphosphate + 4-methyl-5-(2-phosphonatooxyethyl)thiazole(2-) ⇌ diphosphate(3-) + thiamine(1+) monophosphate(2-) | intracellular | 2.5.1.3 | ROP_19060 or MetaCyc_GH0Q_1930_MONOMER | -
MNXR55959_i: ATP:thiamin-phosphate phosphotransferase | ATP + thiamine(1+) monophosphate(2-) ⇌ ADP + Thiamine diphosphate | intracellular | 2.7.4.16 | ROP_65610 or MetaCyc_GH0Q_6611_MONOMER | -
MNXR55934_i: Thiamin diphosphate phosphohydrolase | H2O + Thiamine diphosphate ⇌ H(+) + thiamine(1+) monophosphate(2-) + phosphate | intracellular | 3.6.1.15 | ROP_65610 | -
MNXR1819_i: 1-Deoxy-D-xylulose-5-phosphate pyruvate-lyase (carboxylating) | H(+) + pyruvate + D-glyceraldehyde 3-phosphate ⇌ CO(2) + 1-deoxy-D-xylulose 5-phosphate(2-) | intracellular | 2.2.1.7 | ROP_68280 or MetaCyc_GH0Q_6878_MONOMER | -
MNXR19154_i: 2-(2-carboxy-4-methylthiazol-5-yl)ethyl phosphate isomerase | 2-(2-carboxy-4-methylthiazol-5-yl)ethyl phosphate ⇌ (R,Z)- 2-(2-carboxy-4-methylthiazol-5(2H)-ylidene)ethyl phosphate | intracellular | 5.3.99.10 | - | -